# Spatc1
Organism: Rattus norvegicus (translated from human by orthology)
Identifier: A6HS75

Regulation collected from pathway and interaction resources:
Binding partners, no direction known: Cdc20 [HPRD, Lit-BM-17; PMID 15280373]